TCA cycle in Candidatus Desulfobacillus denitrificans

Genome GCA_017347485.1 (Betaproteobacteria); 14 of 16 orthologous groups present.

- GltA, Citrate synthase (COG0372; EC 2.3.3.16): DSYM_17980 (BBO21099.1, 430 aa)
- AcnA, Aconitase A (COG1048; EC 4.2.1.3): DSYM_18160 (BBO21117.1, 903 aa)
- AcnB, Aconitase B (COG1049; EC 4.2.1.3): DSYM_18070 (BBO21108.1, 865 aa)
- Icd, Isocitrate dehydrogenase (COG0538; EC 1.1.1.42): DSYM_09910 (BBO20292.1, 415 aa)
- LeuB, Isocitrate dehydrogenase (COG0473; EC 1.1.1.42): DSYM_10490 (BBO20350.1, 353 aa)
- SucA, 2-oxoglutarate dehydrogenase complex, dehydrogenase (E1) component (COG0567; EC 1.2.4.2): DSYM_17970 (BBO21098.1, 947 aa)
- SucD, Succinyl-CoA synthetase, alpha subunit (COG0074; EC 6.2.1.5): DSYM_23510 (BBO21652.1, 295 aa)
- SucC, Succinyl-CoA synthetase, beta subunit (COG0045; EC 6.2.1.5): DSYM_23520 (BBO21653.1, 388 aa)
- SdhA, Succinate dehydrogenase, flavoprotein subunit (COG1053; EC 1.3.5.1): DSYM_18010 (BBO21102.1, 595 aa), DSYM_23230 (BBO21624.1, 674 aa)
- SdhB/FrdB, Succinate dehydrogenase, Fe-S protein subunit (COG0479; EC 1.3.5.1): DSYM_18000 (BBO21101.1, 236 aa)
- TtdA, Fumarate hydratase class I, N-terminal domain (COG1951; EC 4.2.1.2): DSYM_13280 (BBO20629.1, 505 aa)
- FumA, Fumarate hydratase class I, C-terminal domain (COG1838; EC 4.2.1.2): DSYM_13280 (BBO20629.1, 505 aa)
- FumC, Fumarase hydratase, class II (COG0114; EC 4.2.1.2): DSYM_01830 (BBO19484.1, 460 aa)
- Mdh, Malate dehydrogenase (COG0039; EC 1.1.1.37): DSYM_18050 (BBO21106.1, 329 aa)
Not found in this genome: IcdM (COG2838), AllD (COG2055)
